Pathway: Protein export - Nitratireductor rhodophyticola
KEGG pathway nrh03060
Organism: Nitratireductor rhodophyticola (Prokaryotes > Bacteria > Alphaproteobacteria > Nitratireductor)
Derived from the reference map by orthology, which does not show that the pathway is active here.
Class: Genetic Information Processing > Folding, sorting and degradation

Genes:
* secY (T8J41_15365): preprotein translocase subunit SecY [K03076]
* secE (T8J41_15190): preprotein translocase subunit SecE [K03073]
* secG (T8J41_16160): preprotein translocase subunit SecG [K03075]
* secDF (T8J41_14240): protein translocase subunit SecDF [K12257]
* yajC (T8J41_14235): preprotein translocase subunit YajC [K03210]
* yidC (T8J41_01440): membrane protein insertase YidC [K03217]
* secA (T8J41_09170): preprotein translocase subunit SecA [K03070; EC 7.4.2.8]
* secB (T8J41_06100): protein-export chaperone SecB [K03071]
* ffh (T8J41_06220): signal recognition particle protein [K03106; EC 3.6.5.4]
* ftsY (T8J41_08390): signal recognition particle-docking protein FtsY [K03110]
* T8J41_14195: twin-arginine translocase TatA/TatE family subunit [K03116]
* tatB (T8J41_14200): Sec-independent protein translocase protein TatB [K03117]
* tatC (T8J41_14205): twin-arginine translocase subunit TatC [K03118]
* lepB (T8J41_18360): signal peptidase I [K03100; EC 3.4.21.89]
* lspA (T8J41_01700): signal peptidase II [K03101; EC 3.4.23.36]
* lspA (T8J41_03585): signal peptidase II [K03101; EC 3.4.23.36]
* lspA (T8J41_20495): signal peptidase II [K03101; EC 3.4.23.36]
